DTTP biosynthesis in Hanseniaspora uvarum

Class: Pyrimidine metabolism. Proteins placed by automatic annotation (unreviewed entries).

Member: thymidylate synthase (EC 2.1.1.45). Genes: AWRI3580_g1454 (A0A1E5RUK6)
  dUMP + (6R)-5,10-methylene-5,6,7,8-tetrahydrofolate = 7,8-dihydrofolate + dTMP [RHEA:12104]
